Glycosylphosphatidylinositol-anchor biosynthesis in Leptotrombidium deliense

Class: Glycolipid biosynthesis. Proteins placed by automatic annotation (unreviewed entries).

Other members. Genes: B4U80_06189 (A0A443RY83), B4U80_03534 (A0A443S8A7), B4U80_11509 (A0A443SBU3), B4U80_02219 (A0A443SHX3), B4U80_09685 (A0A443SLR0), B4U80_03361 (A0A443SMK8), B4U80_08371 (A0A443SSE2), B4U80_05256 (A0A443STR0), B4U80_09040 (A0A443SVA0)
